Protein homeostasis > ubiquitin-proteasome system > ubiquitin-fold protein conjugation > ubiquitin conjugation (ubiquitylation) > ubiquitin-ligase E3 activities
Vaccinium macrocarpon, MapMan bin assignment (PLAZA 5.0)

Identifier: 19.2.2.1.4
Parent bin: Protein homeostasis > ubiquitin-proteasome system > ubiquitin-fold protein conjugation > ubiquitin conjugation (ubiquitylation)
Child terms with annotated genes: Protein homeostasis > ubiquitin-proteasome system > ubiquitin-fold protein conjugation > ubiquitin conjugation (ubiquitylation) > ubiquitin-ligase E3 activities > HECT-type E3 ligase activities (8); Protein homeostasis > ubiquitin-proteasome system > ubiquitin-fold protein conjugation > ubiquitin conjugation (ubiquitylation) > ubiquitin-ligase E3 activities > U-Box E3 ligase activities (30); Protein homeostasis > ubiquitin-proteasome system > ubiquitin-fold protein conjugation > ubiquitin conjugation (ubiquitylation) > ubiquitin-ligase E3 activities > RING-domain E3 ligase activities (150); Protein homeostasis > ubiquitin-proteasome system > ubiquitin-fold protein conjugation > ubiquitin conjugation (ubiquitylation) > ubiquitin-ligase E3 activities > RBR-type E3 ligase activities (19)

Protein homeostasis > ubiquitin-proteasome system > ubiquitin-fold protein conjugation > ubiquitin conjugation (ubiquitylation) > ubiquitin-ligase E3 activities > HECT-type E3 ligase activities (8):
- vmacro03639
- vmacro04636
- vmacro07348
- vmacro08696
- vmacro09645
- vmacro15763
- vmacro17354
- vmacro23370

Protein homeostasis > ubiquitin-proteasome system > ubiquitin-fold protein conjugation > ubiquitin conjugation (ubiquitylation) > ubiquitin-ligase E3 activities > U-Box E3 ligase activities (30):
vmacro01075, vmacro02804, vmacro02805, vmacro03954, vmacro04590, vmacro04591, vmacro05791, vmacro06412, vmacro07470, vmacro07471, vmacro10463, vmacro10464, vmacro10640, vmacro12590, vmacro13561, vmacro13734, vmacro14521, vmacro14524, vmacro14598, vmacro14599, vmacro14707, vmacro14708, vmacro14816, vmacro15398, vmacro17119,
vmacro17982, vmacro20141, vmacro20638, vmacro21787, vmacro23215

Protein homeostasis > ubiquitin-proteasome system > ubiquitin-fold protein conjugation > ubiquitin conjugation (ubiquitylation) > ubiquitin-ligase E3 activities > RING-domain E3 ligase activities (150):
- vmacro20613
- vmacro10869
- vmacro16942
- vmacro07897
- vmacro04576
- vmacro08719
- vmacro06145
- vmacro01098
- vmacro19742
- vmacro12784
- vmacro18576
- vmacro07079
- vmacro02408
- vmacro03503
- vmacro10694
- vmacro05499
- vmacro18574
- vmacro08479
- vmacro22495
- vmacro06188
- vmacro22666
- vmacro00340
- vmacro08971
- vmacro01114
- vmacro12016
- vmacro22845
- vmacro13328
- vmacro02456
- vmacro11725
- vmacro11850
- vmacro22667
- vmacro16151
- vmacro22876
- vmacro13327
- vmacro16581
- vmacro05884
- vmacro21183
- vmacro16527
- vmacro21928
- vmacro02543
- vmacro18575
- vmacro12675
- vmacro21501
- vmacro08280
- vmacro22206
- vmacro18059
- vmacro00316
- vmacro05500
- vmacro15037
- vmacro18577
- vmacro20258
- vmacro22635
- vmacro11117
- vmacro17698
- vmacro17541
- vmacro14942
- vmacro18060
- vmacro08469
- vmacro18054
- vmacro14286
- vmacro22012
- vmacro08240
- vmacro13337
- vmacro15213
- vmacro03079
- vmacro12783
- vmacro09784
- vmacro20034
- vmacro03818
- vmacro13931
- vmacro02654
- vmacro02437
- vmacro15273
- vmacro10278
- vmacro13074
- vmacro07890
- vmacro06548
- vmacro14817
- vmacro13164
- vmacro11668
- vmacro20398
- vmacro04277
- vmacro03040
- vmacro02535
- vmacro11613
- vmacro23521
- vmacro03247
- vmacro08835
- vmacro12326
- vmacro20036
- vmacro10870
- vmacro13570
- vmacro08720
- vmacro04703
- vmacro13257
- vmacro22286
- vmacro05493
- vmacro10242
- vmacro16705
- vmacro13531
- vmacro13473
- vmacro17959
- vmacro15001
- vmacro10328
- vmacro19348
- vmacro00320
- vmacro08747
- vmacro17746
- vmacro03195
- vmacro15898
- vmacro15288
- vmacro02967
- vmacro20142
- vmacro01430
- vmacro07833
- vmacro10121
- vmacro21930
- vmacro10874
- vmacro06795
- vmacro16433
- vmacro10872
- vmacro18439
- vmacro16546
- vmacro22668
- vmacro06703
- vmacro04421
- vmacro16600
- vmacro04252
- vmacro04202
- vmacro05666
- vmacro00702
- vmacro23003
- vmacro19743
- vmacro22864
- vmacro04498
- vmacro06038
- vmacro17297
- vmacro02946
- vmacro13745
- vmacro19637
- vmacro22496
- vmacro23482
- vmacro10871
- vmacro19275
- vmacro13615
- vmacro16869
- vmacro05497
- vmacro13884
- vmacro08974
- vmacro08722

Protein homeostasis > ubiquitin-proteasome system > ubiquitin-fold protein conjugation > ubiquitin conjugation (ubiquitylation) > ubiquitin-ligase E3 activities > RBR-type E3 ligase activities (19):
- vmacro21381
- vmacro21602
- vmacro19089
- vmacro15644
- vmacro03500
- vmacro19442
- vmacro03168
- vmacro03169
- vmacro02069
- vmacro08991
- vmacro03170
- vmacro02150
- vmacro00609
- vmacro14169
- vmacro12989
- vmacro14469
- vmacro21600
- vmacro04346
- vmacro19090
